D-ribose degradation in Clostridium saccharoperbutylacetonicum N1-4(HMT)

Class: Carbohydrate metabolism. Proteins placed by automatic annotation (unreviewed entries).

Sub-pathway: D-ribose 5-phosphate from beta-D-ribopyranose
Step 2 of 2: ribokinase (EC 2.7.1.15). Genes: rbsK (Cspa_c39710, M1MNF8)
  D-ribose + ATP = D-ribose 5-phosphate + ADP + H(+) [RHEA:13697]
